Gut microbiome atlas model msp_1388: Tyrosine metabolism
Organism: unclassified Coprococcus (metagenomic species pangenome msp_1388)
3 reactions.
The model file names no subsystems; reactions are grouped by the subsystem or pathway that their identifiers have in BiGG, VMH, KEGG or MetaCyc, so a group may be only a fragment of its pathway.

1. 3-Fumarylpyruvate acylhydrolase (rxn00801), EC 3.7.1.5
   H2O + 3-Fumarylpyruvate => Pyruvate + H+ + Fumarate  (cytosol)

2. 4-Hydroxyphenylacetate:CoA ligase (AMP-forming) (rxn01946), EC 6.2.1.30, 6.2.1.-
   ATP + CoA + H+ + 4-Hydroxyphenylacetate => PPi + AMP + 4-Hydroxyphenylacetyl-CoA  (cytosol)

3. 3,4-Dihydroxyphenylethyleneglycol:NAD+ oxidoreductase (rxn03333), EC 1.1.1.1
   NADH + H+ + 3,4-Dihydroxymandelaldehyde => NAD + 3,4-Dihydroxyphenylethyleneglycol  (cytosol)